DUMP biosynthesis in Ancylomarina subtilis

Class: Pyrimidine metabolism. Proteins placed by automatic annotation (unreviewed entries).

Sub-pathway: dUMP from dCTP (dUTP route)
Step 2 of 2: dUTP diphosphatase (EC 3.6.1.23). Genes: dut (EV201_2210, A0A4Q7VMM6)
  dUTP + H2O = dUMP + diphosphate + H(+) [RHEA:10248]
